A KEGG organism pathway
Organism: Paucibacter sediminis (Prokaryotes > Bacteria > Betaproteobacteria > Roseateles)
The steps and any description are KEGG's general ones. This genome's genes are matched to them by orthology.
Only part of this genome's gene assignments is listed here.

Reaction sequence 1 (genes listed for only part of it)
1) D-Erythrose 4-phosphate <=> 4-Phospho-D-erythronate. Reaction R01825.
2) 4-Phospho-D-erythronate <=> 2-Oxo-3-hydroxy-4-phosphobutanoate. Reaction R04210.
3) 2-Oxo-3-hydroxy-4-phosphobutanoate <=> O-Phospho-4-hydroxy-L-threonine. O-Phospho-4-hydroxy-L-threonine + 2-Oxoglutarate <=> 2-Oxo-3-hydroxy-4-phosphobutanoate + L-Glutamate (R05085, EC 2.6.1.52). Catalysed by phosphoserine aminotransferase: serC (PFX98_17785).
4) O-Phospho-4-hydroxy-L-threonine => 2-Amino-3-oxo-4-phosphonooxybutyrate. O-Phospho-4-hydroxy-L-threonine + NAD+ <=> 2-Amino-3-oxo-4-phosphonooxybutyrate + NADH + H+ (R05681, EC 1.1.1.262). Catalysed by 4-hydroxythreonine-4-phosphate dehydrogenase: pdxA (PFX98_01375).
5) 2-Amino-3-oxo-4-phosphonooxybutyrate => 3-Amino-2-oxopropyl phosphate. 2-Amino-3-oxo-4-phosphonooxybutyrate <=> 3-Amino-2-oxopropyl phosphate + CO2 (R07406, EC 1.1.1.262). Catalysed by 4-hydroxythreonine-4-phosphate dehydrogenase: pdxA.
6) 3-Amino-2-oxopropyl phosphate => Pyridoxine phosphate. Reaction R05838.
7) Pyridoxine phosphate => Pyridoxal phosphate. Pyridoxine phosphate + Oxygen <=> Hydrogen peroxide + Pyridoxal phosphate (R00278, EC 1.4.3.5). Catalysed by pyridoxamine 5'-phosphate oxidase: pdxH (PFX98_19285).

Further reactions
* O-Phospho-4-hydroxy-L-threonine => 4-Hydroxy-L-threonine. O-Phospho-4-hydroxy-L-threonine + H2O <=> 4-Hydroxy-L-threonine + Orthophosphate (R05086, EC 4.2.3.1). Catalysed by threonine synthase: thrC (PFX98_21820).
* Pyridoxine <=> Pyridoxal. Pyridoxine + Oxygen <=> Pyridoxal + Hydrogen peroxide (R01711, EC 1.4.3.5). Catalysed by pyridoxamine 5'-phosphate oxidase: pdxH.
* Pyridoxamine phosphate => Pyridoxal phosphate. Pyridoxamine phosphate + H2O + Oxygen <=> Pyridoxal phosphate + Ammonia + Hydrogen peroxide (R00277, EC 1.4.3.5). Catalysed by pyridoxamine 5'-phosphate oxidase: pdxH.
* Pyridoxamine <=> Pyridoxal. Pyridoxamine + H2O + Oxygen <=> Pyridoxal + Ammonia + Hydrogen peroxide (R01710, EC 1.4.3.5). Catalysed by pyridoxamine 5'-phosphate oxidase: pdxH.

Name of this pathway: Vitamin B6 metabolism - Paucibacter sediminis
KEGG pathway pais00750
Class: Metabolism > Metabolism of cofactors and vitamins
